Methylglyoxal degradation in Candidatus Riesia pediculicola USDA

Class: Secondary metabolite metabolism. Proteins placed by automatic annotation (unreviewed entries).

Sub-pathway: (R)-lactate from methylglyoxal
Step 2 of 2: hydroxyacylglutathione hydrolase (EC 3.1.2.6). Genes: gloB (RIEPE_0214, D4G822)
  an S-(2-hydroxyacyl)glutathione + H2O = a 2-hydroxy carboxylate + glutathione + H(+) [RHEA:21864]
